MapMan bin: Lipid metabolism > lipid degradation > sphingolipid degradation > ceramidase activities > neutral ceramidase (NCER)
Species: Asparagus officinalis
Database: MapMan bin assignment (PLAZA 5.0)
Identifier: 5.7.5.2.1
Parent bin: Lipid metabolism > lipid degradation > sphingolipid degradation > ceramidase activities

Genes assigned to this bin (3):
- evm.TU.AsparagusV1_05.860.V1.1
- evm.TU.AsparagusV1_07.74.V1.1
- evm.TU.AsparagusV1_10.289.V1.1
